Target: Pdp2
Organism: Rattus norvegicus (translated from human by orthology)
Evidence: text mining, prediction, high-throughput screens or automatic expansion of pathway diagrams; not curated as such by hand
Identifier: O88484
Protein name: [Pyruvate dehydrogenase [acetyl-transferring]]-phosphatase 2, mitochondrial

Text-mined or predicted regulation:
Transcription factors without a cited paper, each regulates transcription of Pdp2: A0A8I5ZMQ8, Egr1, Ets1, Fos, Gata3, Mitf, Zfp263 [PAZAR, DoRothEA confidence D]; Nfyb [ENCODE-proximal]; Srebf1 [HOCOMOCO, ReMap, DoRothEA confidence C]; Usf2 [ReMap, DoRothEA confidence D]